A KEGG organism pathway
Organism: Fictibacillus phosphorivorans (Prokaryotes > Bacteria > Bacilli > Fictibacillus)
Genes are placed on KEGG's reference pathway by orthology. The organism may not use every step.

[Genes]
ABE65_014075: hypothetical protein [K01934; EC 6.3.3.2]
ABE65_016680: dihydrofolate reductase [K00287; EC 1.5.1.3]
ABE65_020085: serine hydroxymethyltransferase [K00600; EC 2.1.2.1]
ABE65_016685: thymidylate synthase [K00560; EC 2.1.1.45]
ABE65_010010: methionine synthase [K00548; EC 2.1.1.13]

This pathway is Folate transport and metabolism - Fictibacillus phosphorivorans.
KEGG pathway fpn04981
Class: Organismal Systems > Digestive system
